Iron-sulfur cluster biosynthesis in Lophium mytilinum

Class: Cofactor biosynthesis. Proteins placed by automatic annotation (unreviewed entries).

Other members. Genes: BU16DRAFT_486406 (A0A6A6QSJ6)
